MapMan bin: Cell cycle organisation > germline development > embryogenesis > regulatory factor (GCD1)
Species: Carica papaya
Database: MapMan bin assignment (PLAZA 5.0)
Identifier: 13.7.4.3
Parent bin: Cell cycle organisation > germline development > embryogenesis

Genes assigned to this bin (1):
- Cpa.g.sc48.118
